Target: Mcl1
Organism: Mus musculus (translated from human by orthology)
Evidence: text mining, prediction, high-throughput screens or automatic expansion of pathway diagrams; not curated as such by hand
Identifier: P97287
Protein name: Induced myeloid leukemia cell differentiation protein Mcl-1 homolog

Text-mined or predicted regulation:
Ccnb1 (G2/mitotic-specific cyclin-B1) acts on Mcl1 [REACH, RLIMS-P, Sparser; PMID 20526282, 24814761, 27418942, 27738316, 27927753]
Birc2 (Baculoviral IAP repeat-containing protein 2) acts on Mcl1 [REACH, Sparser; PMID 24261825]
Egfr (Epidermal growth factor receptor) acts on Mcl1 [REACH; PMID 32081857]
Rps6kb2 (Ribosomal protein S6 kinase beta-2) acts on Mcl1 [REACH; PMID 28301598]
Klf2 (Krueppel-like factor 2) induces transcription of Mcl1 [ExTRI; PMID 15718498, 18599869]
Nr1i3 (Nuclear receptor subfamily 1 group I member 3) induces transcription of Mcl1 [ExTRI, GEREDB; PMID 16799968, 19433268]
Atf5 (Cyclic AMP-dependent transcription factor ATF-5) induces transcription of Mcl1 [GEREDB; PMID 20495567]
Barx1 (Homeobox protein BarH-like 1) induces transcription of Mcl1 [ExTRI; PMID 11359793]
Bmal2 (Basic helix-loop-helix ARNT-like protein 2) induces transcription of Mcl1 [ExTRI; PMID 17848551]
Clock (Circadian locomoter output cycles protein kaput) induces transcription of Mcl1 [ExTRI; PMID 17848551]
Hbp1 induces transcription of Mcl1 [ExTRI, ReMap, DoRothEA confidence D; PMID 22108005]
Hsf1 (Heat shock factor protein 1) induces transcription of Mcl1 [ExTRI; PMID 18599869]
Irf4 (Interferon regulatory factor 4) induces transcription of Mcl1 [ExTRI; PMID 23926303]
Nkx3-1 (Homeobox protein Nkx-3.1) induces transcription of Mcl1 [ExTRI; PMID 16799968]
Nr1h4 (Bile acid receptor) induces transcription of Mcl1 [ExTRI; PMID 24041925]
Sp3 (Transcription factor Sp3) induces transcription of Mcl1 [ExTRI; PMID 17198743]
Vsx1 (Visual system homeobox 1) induces transcription of Mcl1 [ExTRI; PMID 23872918]
Transcription factors without a cited paper, each regulates transcription of Mcl1: Bclaf1, Smarca4, Taf7 [ENCODE-proximal]; Cebpa, Foxa1, Hnf4a [PAZAR, DoRothEA confidence D]; E2f7, Smad5 [ReMap, DoRothEA confidence D]; Myc [ARACNe-GTEx, RegNetwork, TRED, DoRothEA confidence D]
Phosphorylation at Ser102 by Cdk1 [REACH, Sparser; PMID 24814761]
Phosphorylation at Ser140 by Cdk1 [REACH, Sparser; PMID 24814761]; Birc2 [REACH, Sparser; PMID 24261825]; Egfr [REACH; PMID 32081857]
Phosphorylation at Thr144 by Mapk9 [Sparser; PMID 25324174, 29551131]; Cdk1 [RLIMS-P; PMID 27738316]; Mcl1 [REACH; PMID 28350129]; Rps6kb2 [REACH; PMID 28301598]
Phosphorylation at Ser159 by Cdk1 [REACH, Sparser; PMID 24814761]; Birc2 [REACH, Sparser; PMID 24261825]; Egfr [REACH; PMID 32081857]